Organism: Paenibacillus vortex V453. Proteins placed by automatic annotation (unreviewed entries).

Sub-pathway: UMP from uracil
Step 1 of 1: uracil phosphoribosyltransferase (EC 2.4.2.9). Genes: upp (PVOR_32041, A0A2R9SL28)
  UMP + diphosphate = 5-phospho-alpha-D-ribose 1-diphosphate + uracil [RHEA:13017]

Sub-pathway: UMP from uridine
Step 1 of 1: uridine/cytidine kinase (EC 2.7.1.48). Genes: PVOR_04443 (A0A2R9T0L3)
  cytidine + ATP = CMP + ADP + H(+) [RHEA:24674]
  uridine + ATP = UMP + ADP + H(+) [RHEA:16825]

Pathway: UMP biosynthesis via salvage pathway (pyrimidine metabolism) in Paenibacillus vortex V453.
